EMBL GEMs Cupriavidus gilardii CR3: Vitamins and Cofactor Biosynthesis
Organism: Cupriavidus gilardii CR3
6 reactions and 4 genes.
The model file names no subsystems; reactions are grouped by the subsystem or pathway that their identifiers have in BiGG, VMH, KEGG or MetaCyc, so a group may be only a fragment of its pathway.

- CoA + H2O → 2 H+ + Pantetheine 4'-phosphate + Adenosine 3',5'-bisphosphate in the cytosol. Acyl Carrier Protein Synthase (EC 3.6.1.-), encoded by FOB47_RS14215.
- 4-Amino-5-hydroxymethyl-2-methylpyrimidine + CTP → 4-Amino-2-methyl-5-phosphomethylpyrimidine + CDP + H+ in the cytosol. Hydroxymethylpyrimidine kinase (CTP), encoded by WP_053820933.1.
- 4-Amino-5-hydroxymethyl-2-methylpyrimidine + UTP → 4-Amino-2-methyl-5-phosphomethylpyrimidine + H+ + UDP in the cytosol. Hydroxymethylpyrimidine kinase (UTP), encoded by WP_053820933.1.
- 4-Amino-5-hydroxymethyl-2-methylpyrimidine + GTP → 4-Amino-2-methyl-5-phosphomethylpyrimidine + GDP + H+ in the cytosol. Hydroxymethylpyrimidine kinase (GTP), encoded by WP_053820933.1.
- 2-C-methyl-D-erythritol 2,4-cyclodiphosphate + H+ + Ferredoxin (reduced form 4:2) → 1-hydroxy-2-methyl-2-(E)-butenyl 4-diphosphate + H2O + Ferredoxin (oxidized form 4:2) in the cytosol. 2C-methyl-D-erythritol 2,4 cyclodiphosphate dehydratase, encoded by WP_053822060.1.
- D-4'-Phosphopantothenate + CTP + L-Cysteine → N-((R)-4-Phosphopantothenoyl)-L-cysteine + CDP + H+ + Phosphate in the cytosol. Phosphopantothenate-cysteine ligase (EC 6.3.2.5), encoded by coaBC.

Genes: FOB47_RS14215, WP_053820933.1, WP_053822060.1, coaBC